Target: Zfp37
Organism: Mus musculus (translated from human by orthology)
Identifier: P17141
Protein name: Zinc finger protein 37

Regulation collected from pathway and interaction resources:
- Tp53 (Cellular tumor antigen p53) induces transcription of Zfp37 [HTRI, HTRIdb, DoRothEA confidence D; PMID 16980608]